Organism: Devosia enhydra. Proteins placed by automatic annotation (unreviewed entries).

Sub-pathway: 2-hydroxy-3-oxobutyl phosphate from D-ribulose 5-phosphate
Step 1 of 1: 3,4-dihydroxy-2-butanone-4-phosphate synthase (EC 4.1.99.12). Genes: ribB (SAMN02983003_0549, A0A1K2HU59)
  D-ribulose 5-phosphate = (2S)-2-hydroxy-3-oxobutyl phosphate + formate + H(+) [RHEA:18457]

Sub-pathway: 5-amino-6-(D-ribitylamino)uracil from GTP
Step 2 of 4: diaminohydroxyphosphoribosylaminopyrimidine deaminase (EC 3.5.4.26); 5-amino-6-(5-phosphoribosylamino)uracil reductase (EC 1.1.1.193). Genes: SAMN02983003_0446 (A0A1K2HTK9)
  2,5-diamino-6-hydroxy-4-(5-phosphoribosylamino)-pyrimidine + H2O + H(+) = 5-amino-6-(5-phospho-D-ribosylamino)uracil + NH4(+) [RHEA:21868]
  5-amino-6-(5-phospho-D-ribitylamino)uracil + NADP(+) = 5-amino-6-(5-phospho-D-ribosylamino)uracil + NADPH + H(+) [RHEA:17845]

Sub-pathway: riboflavin from 2-hydroxy-3-oxobutyl phosphate and 5-amino-6-(D-ribitylamino)uracil
Step 1 of 2: 6,7-dimethyl-8-ribityllumazine synthase (EC 2.5.1.78). Genes: ribH (SAMN02983003_0448, A0A1K2HTB1)
  (2S)-2-hydroxy-3-oxobutyl phosphate + 5-amino-6-(D-ribitylamino)uracil = 6,7-dimethyl-8-(1-D-ribityl)lumazine + phosphate + 2 H2O + H(+) [RHEA:26152]

Pathway: riboflavin biosynthesis (cofactor biosynthesis) in Devosia enhydra.
